Gut microbiome atlas model msp_0945: Valine, leucine and isoleucine degradation
Organism: unclassified Coprococcus (metagenomic species pangenome msp_0945)
4 reactions.
The model file names no subsystems; reactions are grouped by the subsystem or pathway that their identifiers have in BiGG, VMH, KEGG or MetaCyc, so a group may be only a fragment of its pathway.

1. L-Leucine:2-oxoglutarate aminotransferase, EC 2.6.1.42, 2.6.1.6, 2.6.1.67
   2-Oxoglutarate + L-Leucine ⇌ L-Glutamate + 4MOP  (cytosol)

2. L-Valine:2-oxoglutarate aminotransferase, EC 2.6.1.42, 2.6.1.6
   2-Oxoglutarate + L-Valine ⇌ L-Glutamate + 3-Methyl-2-oxobutanoate  (cytosol)

3. L-Isoleucine:2-oxoglutarate aminotransferase, EC 2.6.1.42
   2-Oxoglutarate + L-Isoleucine ⇌ L-Glutamate + 3MOP  (cytosol)

4. 3-Methylbutanoyl-CoA:(acceptor) 2,3-oxidoreductase, EC 1.3.99.3, 1.3.99.10
   FADH2 + Dimethylacryloyl-CoA → FAD + Isovaleryl-CoA  (cytosol)